Organism: Paenibacillus terrae. Proteins placed by automatic annotation (unreviewed entries).

Sub-pathway: GDP-L-fucose from GDP-alpha-D-mannose
Step 2 of 2: GDP-L-fucose synthase (EC 1.1.1.271). Genes: fcl (QD47_05720, A0A0D7X668)
  GDP-beta-L-fucose + NADP(+) = GDP-4-dehydro-alpha-D-rhamnose + NADPH + H(+) [RHEA:18885]

Pathway: GDP-L-fucose biosynthesis via de novo pathway (nucleotide-sugar biosynthesis) in Paenibacillus terrae.
